Organism: Glycine max
Source: MapMan bin assignment (MapMan store resource 533)

Genes assigned to this bin (2):
- LOC100783461 (BRCT domain-containing protein)
- LOC100799144 (BRCT domain-containing protein)

MapMan bin: Cell division > DNA replication > initiation > replicated DNA checkpoint protein (TopBP1)
Identifier: 13.1.2.4
Parent bin: Cell division > DNA replication > initiation
